Regulon: Sme2.5_00099.1_g00004.1 targets (part 2 of 2)
Species: Solanum melongena
Database: PlantRegMap
Method: promoter scan with the factor's binding motif, no further support

Genes with the motif in their promoter, continued:
Sme2.5_03250.1_g00004.1, Sme2.5_03252.1_g00008.1, Sme2.5_03267.1_g00003.1, Sme2.5_03269.1_g00005.1, Sme2.5_03270.1_g00005.1, Sme2.5_03270.1_g00006.1, Sme2.5_03272.1_g00007.1, Sme2.5_03300.1_g00005.1, Sme2.5_03308.1_g00005.1, Sme2.5_03308.1_g00006.1, Sme2.5_03333.1_g00003.1, Sme2.5_03333.1_g00005.1, Sme2.5_03347.1_g00008.1, Sme2.5_03349.1_g00002.1, Sme2.5_03350.1_g00002.1, Sme2.5_03391.1_g00003.1, Sme2.5_03393.1_g00004.1, Sme2.5_03396.1_g00002.1, Sme2.5_03410.1_g00002.1, Sme2.5_03412.1_g00014.1, Sme2.5_03422.1_g00005.1, Sme2.5_03432.1_g00007.1, Sme2.5_03441.1_g00007.1, Sme2.5_03456.1_g00001.1, Sme2.5_03456.1_g00002.1,
Sme2.5_03465.1_g00006.1, Sme2.5_03475.1_g00003.1, Sme2.5_03475.1_g00007.1, Sme2.5_03475.1_g00011.1, Sme2.5_03476.1_g00004.1, Sme2.5_03478.1_g00003.1, Sme2.5_03505.1_g00001.1, Sme2.5_03506.1_g00003.1, Sme2.5_03533.1_g00001.1, Sme2.5_03533.1_g00002.1, Sme2.5_03544.1_g00008.1, Sme2.5_03554.1_g00007.1, Sme2.5_03554.1_g00008.1, Sme2.5_03572.1_g00001.1, Sme2.5_03584.1_g00003.1, Sme2.5_03587.1_g00002.1, Sme2.5_03590.1_g00008.1, Sme2.5_03603.1_g00006.1, Sme2.5_03615.1_g00002.1, Sme2.5_03635.1_g00001.1, Sme2.5_03635.1_g00005.1, Sme2.5_03650.1_g00003.1, Sme2.5_03658.1_g00003.1, Sme2.5_03670.1_g00005.1, Sme2.5_03676.1_g00006.1,
Sme2.5_03676.1_g00007.1, Sme2.5_03685.1_g00003.1, Sme2.5_03706.1_g00007.1, Sme2.5_03722.1_g00001.1, Sme2.5_03745.1_g00003.1, Sme2.5_03753.1_g00002.1, Sme2.5_03768.1_g00002.1, Sme2.5_03772.1_g00009.1, Sme2.5_03781.1_g00003.1, Sme2.5_03782.1_g00005.1, Sme2.5_03788.1_g00001.1, Sme2.5_03788.1_g00004.1, Sme2.5_03790.1_g00001.1, Sme2.5_03790.1_g00003.1, Sme2.5_03790.1_g00004.1, Sme2.5_03796.1_g00002.1, Sme2.5_03813.1_g00004.1, Sme2.5_03826.1_g00001.1, Sme2.5_03847.1_g00007.1, Sme2.5_03849.1_g00002.1, Sme2.5_03852.1_g00002.1, Sme2.5_03874.1_g00003.1, Sme2.5_03883.1_g00002.1, Sme2.5_03883.1_g00003.1, Sme2.5_03891.1_g00002.1,
Sme2.5_03920.1_g00002.1, Sme2.5_03921.1_g00003.1, Sme2.5_03929.1_g00001.1, Sme2.5_03948.1_g00002.1, Sme2.5_03959.1_g00005.1, Sme2.5_03969.1_g00004.1, Sme2.5_03975.1_g00005.1, Sme2.5_03999.1_g00002.1, Sme2.5_04000.1_g00006.1, Sme2.5_04029.1_g00005.1, Sme2.5_04044.1_g00006.1, Sme2.5_04045.1_g00003.1, Sme2.5_04059.1_g00004.1, Sme2.5_04061.1_g00005.1, Sme2.5_04062.1_g00004.1, Sme2.5_04084.1_g00002.1, Sme2.5_04102.1_g00011.1, Sme2.5_04138.1_g00004.1, Sme2.5_04140.1_g00002.1, Sme2.5_04141.1_g00001.1, Sme2.5_04153.1_g00002.1, Sme2.5_04177.1_g00005.1, Sme2.5_04197.1_g00004.1, Sme2.5_04208.1_g00001.1, Sme2.5_04212.1_g00001.1,
Sme2.5_04225.1_g00001.1, Sme2.5_04233.1_g00004.1, Sme2.5_04254.1_g00004.1, Sme2.5_04277.1_g00005.1, Sme2.5_04280.1_g00007.1, Sme2.5_04287.1_g00002.1, Sme2.5_04290.1_g00004.1, Sme2.5_04307.1_g00006.1, Sme2.5_04308.1_g00003.1, Sme2.5_04335.1_g00002.1, Sme2.5_04346.1_g00001.1, Sme2.5_04362.1_g00001.1, Sme2.5_04368.1_g00001.1, Sme2.5_04375.1_g00010.1, Sme2.5_04384.1_g00002.1, Sme2.5_04397.1_g00003.1, Sme2.5_04403.1_g00006.1, Sme2.5_04425.1_g00002.1, Sme2.5_04427.1_g00007.1, Sme2.5_04435.1_g00006.1, Sme2.5_04443.1_g00001.1, Sme2.5_04458.1_g00007.1, Sme2.5_04465.1_g00004.1, Sme2.5_04468.1_g00006.1, Sme2.5_04477.1_g00007.1,
Sme2.5_04492.1_g00002.1, Sme2.5_04514.1_g00001.1, Sme2.5_04516.1_g00002.1, Sme2.5_04516.1_g00006.1, Sme2.5_04532.1_g00002.1, Sme2.5_04548.1_g00001.1, Sme2.5_04551.1_g00004.1, Sme2.5_04552.1_g00005.1, Sme2.5_04556.1_g00006.1, Sme2.5_04560.1_g00006.1, Sme2.5_04565.1_g00002.1, Sme2.5_04611.1_g00005.1, Sme2.5_04621.1_g00001.1, Sme2.5_04637.1_g00006.1, Sme2.5_04650.1_g00003.1, Sme2.5_04655.1_g00001.1, Sme2.5_04668.1_g00002.1, Sme2.5_04672.1_g00005.1, Sme2.5_04687.1_g00005.1, Sme2.5_04692.1_g00001.1, Sme2.5_04696.1_g00005.1, Sme2.5_04699.1_g00002.1, Sme2.5_04700.1_g00005.1, Sme2.5_04703.1_g00003.1, Sme2.5_04711.1_g00005.1,
Sme2.5_04718.1_g00004.1, Sme2.5_04726.1_g00004.1, Sme2.5_04730.1_g00002.1, Sme2.5_04732.1_g00003.1, Sme2.5_04748.1_g00001.1, Sme2.5_04750.1_g00006.1, Sme2.5_04760.1_g00002.1, Sme2.5_04765.1_g00001.1, Sme2.5_04767.1_g00004.1, Sme2.5_04801.1_g00003.1, Sme2.5_04801.1_g00005.1, Sme2.5_04802.1_g00002.1, Sme2.5_04842.1_g00001.1, Sme2.5_04852.1_g00003.1, Sme2.5_04852.1_g00004.1, Sme2.5_04874.1_g00001.1, Sme2.5_04883.1_g00001.1, Sme2.5_04905.1_g00003.1, Sme2.5_04906.1_g00005.1, Sme2.5_04907.1_g00001.1, Sme2.5_04908.1_g00006.1, Sme2.5_04917.1_g00002.1, Sme2.5_04921.1_g00001.1, Sme2.5_04927.1_g00005.1, Sme2.5_04934.1_g00005.1,
Sme2.5_04937.1_g00002.1, Sme2.5_04938.1_g00001.1, Sme2.5_04939.1_g00003.1, Sme2.5_04954.1_g00001.1, Sme2.5_04965.1_g00002.1, Sme2.5_04978.1_g00004.1, Sme2.5_04982.1_g00003.1, Sme2.5_04983.1_g00006.1, Sme2.5_04987.1_g00002.1, Sme2.5_04997.1_g00003.1, Sme2.5_05001.1_g00001.1, Sme2.5_05004.1_g00005.1, Sme2.5_05031.1_g00001.1, Sme2.5_05038.1_g00002.1, Sme2.5_05061.1_g00002.1, Sme2.5_05082.1_g00002.1, Sme2.5_05084.1_g00001.1, Sme2.5_05086.1_g00005.1, Sme2.5_05114.1_g00006.1, Sme2.5_05123.1_g00001.1, Sme2.5_05132.1_g00002.1, Sme2.5_05136.1_g00006.1, Sme2.5_05147.1_g00004.1, Sme2.5_05149.1_g00002.1, Sme2.5_05181.1_g00002.1,
Sme2.5_05212.1_g00002.1, Sme2.5_05218.1_g00002.1, Sme2.5_05240.1_g00006.1, Sme2.5_05242.1_g00003.1, Sme2.5_05243.1_g00004.1, Sme2.5_05247.1_g00002.1, Sme2.5_05252.1_g00001.1, Sme2.5_05254.1_g00005.1, Sme2.5_05273.1_g00002.1, Sme2.5_05293.1_g00003.1, Sme2.5_05305.1_g00008.1, Sme2.5_05328.1_g00001.1, Sme2.5_05357.1_g00004.1, Sme2.5_05367.1_g00003.1, Sme2.5_05379.1_g00006.1, Sme2.5_05385.1_g00007.1, Sme2.5_05386.1_g00002.1, Sme2.5_05387.1_g00005.1, Sme2.5_05393.1_g00007.1, Sme2.5_05393.1_g00009.1, Sme2.5_05407.1_g00005.1, Sme2.5_05415.1_g00002.1, Sme2.5_05421.1_g00004.1, Sme2.5_05423.1_g00003.1, Sme2.5_05440.1_g00003.1,
Sme2.5_05486.1_g00001.1, Sme2.5_05489.1_g00006.1, Sme2.5_05492.1_g00003.1, Sme2.5_05505.1_g00006.1, Sme2.5_05516.1_g00004.1, Sme2.5_05517.1_g00008.1, Sme2.5_05550.1_g00002.1, Sme2.5_05570.1_g00003.1, Sme2.5_05581.1_g00002.1, Sme2.5_05582.1_g00002.1, Sme2.5_05605.1_g00004.1, Sme2.5_05626.1_g00001.1, Sme2.5_05664.1_g00004.1, Sme2.5_05676.1_g00004.1, Sme2.5_05699.1_g00005.1, Sme2.5_05713.1_g00005.1, Sme2.5_05723.1_g00004.1, Sme2.5_05729.1_g00001.1, Sme2.5_05733.1_g00007.1, Sme2.5_05748.1_g00004.1, Sme2.5_05754.1_g00002.1, Sme2.5_05774.1_g00005.1, Sme2.5_05781.1_g00004.1, Sme2.5_05784.1_g00001.1, Sme2.5_05785.1_g00006.1,
Sme2.5_05788.1_g00006.1, Sme2.5_05807.1_g00003.1, Sme2.5_05812.1_g00004.1, Sme2.5_05820.1_g00001.1, Sme2.5_05823.1_g00004.1, Sme2.5_05859.1_g00005.1, Sme2.5_05862.1_g00001.1, Sme2.5_05868.1_g00004.1, Sme2.5_05879.1_g00003.1, Sme2.5_05882.1_g00003.1, Sme2.5_05948.1_g00004.1, Sme2.5_05963.1_g00001.1, Sme2.5_06006.1_g00004.1, Sme2.5_06007.1_g00002.1, Sme2.5_06027.1_g00004.1, Sme2.5_06058.1_g00001.1, Sme2.5_06072.1_g00001.1, Sme2.5_06083.1_g00004.1, Sme2.5_06085.1_g00003.1, Sme2.5_06089.1_g00008.1, Sme2.5_06131.1_g00001.1, Sme2.5_06152.1_g00004.1, Sme2.5_06164.1_g00003.1, Sme2.5_06186.1_g00001.1, Sme2.5_06191.1_g00003.1,
Sme2.5_06196.1_g00001.1, Sme2.5_06217.1_g00001.1, Sme2.5_06240.1_g00002.1, Sme2.5_06246.1_g00003.1, Sme2.5_06258.1_g00005.1, Sme2.5_06292.1_g00001.1, Sme2.5_06292.1_g00002.1, Sme2.5_06317.1_g00004.1, Sme2.5_06324.1_g00005.1, Sme2.5_06337.1_g00004.1, Sme2.5_06401.1_g00007.1, Sme2.5_06413.1_g00005.1, Sme2.5_06435.1_g00003.1, Sme2.5_06445.1_g00005.1, Sme2.5_06450.1_g00002.1, Sme2.5_06460.1_g00003.1, Sme2.5_06463.1_g00003.1, Sme2.5_06466.1_g00003.1, Sme2.5_06479.1_g00001.1, Sme2.5_06489.1_g00002.1, Sme2.5_06507.1_g00004.1, Sme2.5_06514.1_g00004.1, Sme2.5_06518.1_g00003.1, Sme2.5_06525.1_g00003.1, Sme2.5_06530.1_g00001.1,
Sme2.5_06530.1_g00002.1, Sme2.5_06544.1_g00001.1, Sme2.5_06551.1_g00002.1, Sme2.5_06569.1_g00003.1, Sme2.5_06575.1_g00004.1, Sme2.5_06597.1_g00002.1, Sme2.5_06598.1_g00004.1, Sme2.5_06605.1_g00006.1, Sme2.5_06629.1_g00004.1, Sme2.5_06680.1_g00002.1, Sme2.5_06698.1_g00003.1, Sme2.5_06719.1_g00001.1, Sme2.5_06731.1_g00001.1, Sme2.5_06733.1_g00001.1, Sme2.5_06742.1_g00001.1, Sme2.5_06773.1_g00002.1, Sme2.5_06847.1_g00002.1, Sme2.5_06855.1_g00001.1, Sme2.5_06855.1_g00002.1, Sme2.5_06864.1_g00005.1, Sme2.5_06880.1_g00001.1, Sme2.5_06916.1_g00004.1, Sme2.5_06923.1_g00001.1, Sme2.5_06927.1_g00004.1, Sme2.5_06927.1_g00005.1,
Sme2.5_06931.1_g00001.1, Sme2.5_06950.1_g00004.1, Sme2.5_06979.1_g00004.1, Sme2.5_07017.1_g00005.1, Sme2.5_07028.1_g00002.1, Sme2.5_07032.1_g00004.1, Sme2.5_07055.1_g00012.1, Sme2.5_07057.1_g00006.1, Sme2.5_07058.1_g00002.1, Sme2.5_07083.1_g00001.1, Sme2.5_07194.1_g00002.1, Sme2.5_07215.1_g00003.1, Sme2.5_07215.1_g00004.1, Sme2.5_07221.1_g00001.1, Sme2.5_07288.1_g00003.1, Sme2.5_07309.1_g00002.1, Sme2.5_07322.1_g00003.1, Sme2.5_07342.1_g00003.1, Sme2.5_07349.1_g00002.1, Sme2.5_07376.1_g00002.1, Sme2.5_07385.1_g00004.1, Sme2.5_07427.1_g00001.1, Sme2.5_07434.1_g00002.1, Sme2.5_07452.1_g00001.1, Sme2.5_07473.1_g00004.1,
Sme2.5_07491.1_g00003.1, Sme2.5_07543.1_g00002.1, Sme2.5_07561.1_g00001.1, Sme2.5_07589.1_g00002.1, Sme2.5_07596.1_g00001.1, Sme2.5_07638.1_g00002.1, Sme2.5_07679.1_g00002.1, Sme2.5_07680.1_g00001.1, Sme2.5_07730.1_g00002.1, Sme2.5_07788.1_g00003.1, Sme2.5_07792.1_g00002.1, Sme2.5_07853.1_g00002.1, Sme2.5_07876.1_g00002.1, Sme2.5_07892.1_g00005.1, Sme2.5_07902.1_g00002.1, Sme2.5_07909.1_g00004.1, Sme2.5_07921.1_g00001.1, Sme2.5_07922.1_g00002.1, Sme2.5_07944.1_g00002.1, Sme2.5_07988.1_g00001.1, Sme2.5_08035.1_g00004.1, Sme2.5_08070.1_g00001.1, Sme2.5_08105.1_g00003.1, Sme2.5_08122.1_g00002.1, Sme2.5_08129.1_g00001.1,
Sme2.5_08141.1_g00002.1, Sme2.5_08203.1_g00001.1, Sme2.5_08208.1_g00003.1, Sme2.5_08213.1_g00001.1, Sme2.5_08218.1_g00001.1, Sme2.5_08218.1_g00002.1, Sme2.5_08218.1_g00003.1, Sme2.5_08292.1_g00001.1, Sme2.5_08293.1_g00002.1, Sme2.5_08338.1_g00005.1, Sme2.5_08342.1_g00001.1, Sme2.5_08347.1_g00003.1, Sme2.5_08376.1_g00002.1, Sme2.5_08381.1_g00003.1, Sme2.5_08403.1_g00002.1, Sme2.5_08420.1_g00001.1, Sme2.5_08462.1_g00002.1, Sme2.5_08495.1_g00003.1, Sme2.5_08508.1_g00001.1, Sme2.5_08508.1_g00005.1, Sme2.5_08546.1_g00001.1, Sme2.5_08547.1_g00001.1, Sme2.5_08556.1_g00001.1, Sme2.5_08573.1_g00001.1, Sme2.5_08590.1_g00002.1,
Sme2.5_08597.1_g00002.1, Sme2.5_08604.1_g00001.1, Sme2.5_08654.1_g00003.1, Sme2.5_08661.1_g00001.1, Sme2.5_08713.1_g00005.1, Sme2.5_08722.1_g00003.1, Sme2.5_08732.1_g00001.1, Sme2.5_08747.1_g00002.1, Sme2.5_08767.1_g00002.1, Sme2.5_08782.1_g00004.1, Sme2.5_08800.1_g00003.1, Sme2.5_08806.1_g00002.1, Sme2.5_08864.1_g00001.1, Sme2.5_08880.1_g00002.1, Sme2.5_08913.1_g00003.1, Sme2.5_08916.1_g00004.1, Sme2.5_08918.1_g00002.1, Sme2.5_08926.1_g00001.1, Sme2.5_08931.1_g00002.1, Sme2.5_08940.1_g00001.1, Sme2.5_08989.1_g00002.1, Sme2.5_09031.1_g00002.1, Sme2.5_09054.1_g00001.1, Sme2.5_09059.1_g00001.1, Sme2.5_09070.1_g00003.1,
Sme2.5_09073.1_g00001.1, Sme2.5_09098.1_g00001.1, Sme2.5_09121.1_g00001.1, Sme2.5_09121.1_g00003.1, Sme2.5_09123.1_g00003.1, Sme2.5_09180.1_g00002.1, Sme2.5_09255.1_g00001.1, Sme2.5_09271.1_g00002.1, Sme2.5_09313.1_g00002.1, Sme2.5_09337.1_g00002.1, Sme2.5_09339.1_g00001.1, Sme2.5_09372.1_g00002.1, Sme2.5_09375.1_g00003.1, Sme2.5_09416.1_g00002.1, Sme2.5_09416.1_g00003.1, Sme2.5_09419.1_g00002.1, Sme2.5_09433.1_g00003.1, Sme2.5_09433.1_g00004.1, Sme2.5_09525.1_g00002.1, Sme2.5_09528.1_g00002.1, Sme2.5_09662.1_g00007.1, Sme2.5_09681.1_g00001.1, Sme2.5_09694.1_g00001.1, Sme2.5_09695.1_g00001.1, Sme2.5_09724.1_g00001.1,
Sme2.5_09733.1_g00001.1, Sme2.5_09742.1_g00002.1, Sme2.5_09746.1_g00004.1, Sme2.5_09785.1_g00001.1, Sme2.5_09804.1_g00003.1, Sme2.5_09812.1_g00003.1, Sme2.5_09842.1_g00001.1, Sme2.5_09845.1_g00001.1, Sme2.5_09852.1_g00001.1, Sme2.5_09921.1_g00002.1, Sme2.5_09966.1_g00002.1, Sme2.5_10037.1_g00002.1, Sme2.5_10040.1_g00002.1, Sme2.5_10058.1_g00008.1, Sme2.5_10098.1_g00003.1, Sme2.5_10216.1_g00001.1, Sme2.5_10251.1_g00001.1, Sme2.5_10291.1_g00001.1, Sme2.5_10294.1_g00001.1, Sme2.5_10321.1_g00003.1, Sme2.5_10358.1_g00002.1, Sme2.5_10369.1_g00002.1, Sme2.5_10380.1_g00001.1, Sme2.5_10388.1_g00003.1, Sme2.5_10441.1_g00002.1,
Sme2.5_10522.1_g00002.1, Sme2.5_10545.1_g00002.1, Sme2.5_10578.1_g00003.1, Sme2.5_10603.1_g00002.1, Sme2.5_10722.1_g00003.1, Sme2.5_10788.1_g00003.1, Sme2.5_10812.1_g00003.1, Sme2.5_10828.1_g00003.1, Sme2.5_10854.1_g00003.1, Sme2.5_10858.1_g00001.1, Sme2.5_10863.1_g00001.1, Sme2.5_10864.1_g00002.1, Sme2.5_10983.1_g00001.1, Sme2.5_11014.1_g00003.1, Sme2.5_11030.1_g00001.1, Sme2.5_11077.1_g00001.1, Sme2.5_11086.1_g00002.1, Sme2.5_11088.1_g00002.1, Sme2.5_11113.1_g00002.1, Sme2.5_11147.1_g00003.1, Sme2.5_11175.1_g00004.1, Sme2.5_11207.1_g00001.1, Sme2.5_11232.1_g00001.1, Sme2.5_11232.1_g00002.1, Sme2.5_11298.1_g00002.1,
Sme2.5_11299.1_g00003.1, Sme2.5_11380.1_g00002.1, Sme2.5_11442.1_g00002.1, Sme2.5_11470.1_g00001.1, Sme2.5_11562.1_g00004.1, Sme2.5_11567.1_g00002.1, Sme2.5_11580.1_g00001.1, Sme2.5_11664.1_g00003.1, Sme2.5_11668.1_g00001.1, Sme2.5_11669.1_g00005.1, Sme2.5_11670.1_g00001.1, Sme2.5_11766.1_g00002.1, Sme2.5_11843.1_g00001.1, Sme2.5_11855.1_g00004.1, Sme2.5_11966.1_g00002.1, Sme2.5_11978.1_g00001.1, Sme2.5_11981.1_g00003.1, Sme2.5_12211.1_g00003.1, Sme2.5_12248.1_g00002.1, Sme2.5_12250.1_g00001.1, Sme2.5_12266.1_g00001.1, Sme2.5_12289.1_g00002.1, Sme2.5_12293.1_g00004.1, Sme2.5_12343.1_g00002.1, Sme2.5_12348.1_g00001.1,
Sme2.5_12437.1_g00003.1, Sme2.5_12455.1_g00002.1, Sme2.5_12457.1_g00003.1, Sme2.5_12501.1_g00002.1, Sme2.5_12510.1_g00002.1, Sme2.5_12516.1_g00001.1, Sme2.5_12530.1_g00003.1, Sme2.5_12535.1_g00001.1, Sme2.5_12535.1_g00002.1, Sme2.5_12574.1_g00003.1, Sme2.5_12684.1_g00001.1, Sme2.5_12698.1_g00001.1, Sme2.5_12752.1_g00002.1, Sme2.5_12824.1_g00001.1, Sme2.5_12877.1_g00002.1, Sme2.5_12892.1_g00002.1, Sme2.5_13019.1_g00001.1, Sme2.5_13048.1_g00001.1, Sme2.5_13113.1_g00001.1, Sme2.5_13212.1_g00001.1, Sme2.5_13338.1_g00001.1, Sme2.5_13415.1_g00002.1, Sme2.5_13493.1_g00001.1, Sme2.5_13496.1_g00001.1, Sme2.5_13549.1_g00002.1,
Sme2.5_13557.1_g00003.1, Sme2.5_13587.1_g00003.1, Sme2.5_13665.1_g00001.1, Sme2.5_13681.1_g00001.1, Sme2.5_13737.1_g00001.1, Sme2.5_13858.1_g00001.1, Sme2.5_13986.1_g00001.1, Sme2.5_14095.1_g00002.1, Sme2.5_14202.1_g00001.1, Sme2.5_14326.1_g00002.1, Sme2.5_14348.1_g00002.1, Sme2.5_14352.1_g00001.1, Sme2.5_14352.1_g00002.1, Sme2.5_14449.1_g00002.1, Sme2.5_14450.1_g00001.1, Sme2.5_14456.1_g00002.1, Sme2.5_14540.1_g00002.1, Sme2.5_14551.1_g00003.1, Sme2.5_14613.1_g00002.1, Sme2.5_14725.1_g00001.1, Sme2.5_14762.1_g00001.1, Sme2.5_14981.1_g00002.1, Sme2.5_14993.1_g00002.1, Sme2.5_15135.1_g00001.1, Sme2.5_15624.1_g00001.1,
Sme2.5_15649.1_g00003.1, Sme2.5_15780.1_g00001.1, Sme2.5_15873.1_g00001.1, Sme2.5_15900.1_g00003.1, Sme2.5_15986.1_g00001.1, Sme2.5_16457.1_g00002.1, Sme2.5_16475.1_g00001.1, Sme2.5_16505.1_g00001.1, Sme2.5_16576.1_g00001.1, Sme2.5_16583.1_g00001.1, Sme2.5_16681.1_g00002.1, Sme2.5_16694.1_g00001.1, Sme2.5_16775.1_g00001.1, Sme2.5_16875.1_g00001.1, Sme2.5_17229.1_g00001.1, Sme2.5_17238.1_g00004.1, Sme2.5_17310.1_g00001.1, Sme2.5_17340.1_g00001.1, Sme2.5_17469.1_g00002.1, Sme2.5_17479.1_g00001.1, Sme2.5_17627.1_g00001.1, Sme2.5_17655.1_g00001.1, Sme2.5_17845.1_g00001.1, Sme2.5_17879.1_g00001.1, Sme2.5_18348.1_g00001.1,
Sme2.5_18511.1_g00002.1, Sme2.5_18542.1_g00001.1, Sme2.5_18639.1_g00001.1, Sme2.5_18695.1_g00002.1, Sme2.5_18754.1_g00002.1, Sme2.5_18877.1_g00001.1, Sme2.5_18962.1_g00002.1, Sme2.5_19030.1_g00001.1, Sme2.5_19517.1_g00001.1, Sme2.5_19572.1_g00001.1, Sme2.5_19589.1_g00002.1, Sme2.5_19735.1_g00002.1, Sme2.5_19802.1_g00001.1, Sme2.5_19813.1_g00001.1, Sme2.5_20144.1_g00003.1, Sme2.5_20703.1_g00001.1, Sme2.5_20831.1_g00001.1, Sme2.5_20932.1_g00001.1, Sme2.5_20964.1_g00001.1, Sme2.5_21101.1_g00001.1, Sme2.5_21157.1_g00001.1, Sme2.5_21204.1_g00001.1, Sme2.5_21325.1_g00001.1, Sme2.5_21330.1_g00001.1, Sme2.5_21346.1_g00001.1,
Sme2.5_21415.1_g00001.1, Sme2.5_21693.1_g00001.1, Sme2.5_21974.1_g00001.1, Sme2.5_22210.1_g00002.1, Sme2.5_22448.1_g00001.1, Sme2.5_23008.1_g00001.1, Sme2.5_23184.1_g00001.1, Sme2.5_23749.1_g00001.1, Sme2.5_24094.1_g00001.1, Sme2.5_24586.1_g00001.1, Sme2.5_25077.1_g00001.1, Sme2.5_25218.1_g00001.1, Sme2.5_26161.1_g00001.1, Sme2.5_27027.1_g00001.1, Sme2.5_27596.1_g00001.1, Sme2.5_27780.1_g00001.1, Sme2.5_27818.1_g00001.1, Sme2.5_29043.1_g00001.1, Sme2.5_29371.1_g00001.1, Sme2.5_29517.1_g00001.1, Sme2.5_30038.1_g00002.1, Sme2.5_30395.1_g00001.1, Sme2.5_30928.1_g00001.1, Sme2.5_31741.1_g00001.1, Sme2.5_31857.1_g00001.1,
Sme2.5_32330.1_g00001.1, Sme2.5_32336.1_g00001.1
